Organism: Komagataeibacter melaceti. Proteins placed by automatic annotation (unreviewed entries).

Sub-pathway: (R)-lactate from methylglyoxal
Step 1 of 2: lactoylglutathione lyase (EC 4.4.1.5). Genes: gloA (DY926_02195, A0A371Z3S8)
  (R)-S-lactoylglutathione = methylglyoxal + glutathione [RHEA:19069]
Step 2 of 2: hydroxyacylglutathione hydrolase (EC 3.1.2.6). Genes: gloB (DY926_07100, A0A371Z195)
  an S-(2-hydroxyacyl)glutathione + H2O = a 2-hydroxy carboxylate + glutathione + H(+) [RHEA:21864]

Pathway: methylglyoxal degradation (secondary metabolite metabolism) in Komagataeibacter melaceti.
